OPUNC09G04390 targets (part 5 of 7)
Oryza punctata, PlantRegMap

Method: promoter scan with the factor's binding motif, no further support

Genes with the motif in their promoter, continued:
OPUNC02G13030, OPUNC01G18970, OPUNC03G14500, OPUNC02G08660, EPlOPUG00000004654, OPUNC05G23930, OPUNC05G14700, OPUNC03G01990, OPUNC09G08880, OPUNC04G12040, OPUNC10G12010, OPUNC06G23890, OPUNC07G12200, OPUNC01G15700, EPlOPUG00000000528, OPUNC01G03340, OPUNC01G22740, OPUNC05G10770, OPUNC09G13450, OPUNC11G13480, OPUNC04G11120, OPUNC03G04090, OPUNC01G16810, OPUNC03G34910, OPUNC10G07830,
OPUNC01G42150, OPUNC08G20660, OPUNC09G07540, OPUNC03G27230, OPUNC12G04690, OPUNC11G07920, OPUNC11G09230, OPUNC08G19170, OPUNC07G08740, OPUNC10G08440, OPUNC11G01120, OPUNC01G17800, OPUNC05G00090, OPUNC03G34260, OPUNC06G13870, OPUNC02G25490, OPUNC01G28120, OPUNC02G30810, OPUNC01G40420, OPUNC06G22100, OPUNC06G03390, OPUNC03G25670, OPUNC06G09740, OPUNC05G00690, OPUNC04G24550,
OPUNC10G10850, OPUNC07G07480, OPUNC02G05820, OPUNC09G02550, OPUNC10G10480, OPUNC05G03920, OPUNC03G14190, OPUNC02G24260, OPUNC03G35460, OPUNC01G06210, EPlOPUG00000001246, OPUNC02G27590, OPUNC09G15630, OPUNC01G14460, OPUNC02G10460, OPUNC03G29000, OPUNC12G03220, OPUNC02G28210, OPUNC08G19500, OPUNC02G09440, EPlOPUG00000003792, EPlOPUG00000004758, OPUNC03G00680, OPUNC08G03660, OPUNC12G02090,
OPUNC01G35220, EPlOPUG00000003109, OPUNC01G31250, OPUNC07G13120, OPUNC10G18070, OPUNC05G23590, OPUNC05G01650, OPUNC02G14790, OPUNC09G15620, OPUNC06G07080, OPUNC02G10470, OPUNC01G08470, OPUNC02G10360, OPUNC10G07780, OPUNC01G18100, OPUNC03G06580, OPUNC04G16680, OPUNC09G16480, OPUNC05G00490, OPUNC06G19980, OPUNC06G25180, OPUNC06G23080, OPUNC05G07650, OPUNC10G17730, OPUNC03G19940,
OPUNC02G12050, OPUNC09G15820, OPUNC04G27280, OPUNC06G00200, OPUNC10G13540, OPUNC05G04360, OPUNC11G19820, OPUNC11G10950, OPUNC03G20260, OPUNC11G04950, OPUNC03G10440, OPUNC04G26530, OPUNC03G27890, OPUNC02G14490, OPUNC05G25150, OPUNC03G29050, OPUNC08G03420, EPlOPUG00000002993, OPUNC11G16900, OPUNC01G06490, OPUNC05G20950, OPUNC04G13080, OPUNC01G01510, OPUNC11G18360, OPUNC03G16300,
OPUNC12G10360, OPUNC02G06730, OPUNC07G00490, OPUNC02G19390, OPUNC02G06910, OPUNC08G07170, OPUNC03G14380, OPUNC07G03660, OPUNC05G06650, OPUNC04G18920, OPUNC08G14250, OPUNC04G11410, OPUNC11G14670, OPUNC06G05870, OPUNC03G03180, OPUNC04G09350, OPUNC03G27100, OPUNC02G17860, OPUNC02G00240, OPUNC12G16370, OPUNC09G00310, OPUNC07G04760, OPUNC11G17360, OPUNC12G01410, OPUNC05G07020,
OPUNC02G07450, OPUNC04G22400, OPUNC01G01840, OPUNC04G06420, OPUNC08G01020, OPUNC01G13060, OPUNC03G17280, OPUNC03G14180, OPUNC09G17370, EPlOPUG00000002732, OPUNC03G29830, OPUNC11G18450, OPUNC08G02120, OPUNC07G22140, OPUNC02G09370, OPUNC01G17650, OPUNC07G02850, OPUNC01G25080, OPUNC08G09470, OPUNC10G11040, OPUNC01G00190, OPUNC11G09240, OPUNC02G14590, OPUNC11G16660, OPUNC11G11900,
OPUNC06G12460, OPUNC01G31890, OPUNC02G01970, OPUNC02G00510, OPUNC01G03320, OPUNC03G30620, OPUNC01G22190, OPUNC01G34290, OPUNC10G04180, OPUNC04G28410, OPUNC01G20320, OPUNC05G02920, OPUNC06G15280, OPUNC10G06430, OPUNC04G21810, OPUNC08G12830, OPUNC09G14840, EPlOPUG00000002002, OPUNC07G03100, OPUNC04G09580, OPUNC04G14810, OPUNC06G05010, OPUNC02G02660, OPUNC01G41450, OPUNC07G07430,
OPUNC06G03170, OPUNC03G27640, OPUNC09G15460, OPUNC05G03240, OPUNC02G01060, OPUNC06G21780, OPUNC03G05320, OPUNC08G13720, OPUNC12G17530, EPlOPUG00000000974, OPUNC07G19490, OPUNC12G05530, OPUNC05G20730, OPUNC07G09850, OPUNC01G39310, OPUNC01G05460, OPUNC01G31850, OPUNC10G13660, OPUNC06G13160, OPUNC08G03760, OPUNC04G18170, OPUNC07G06790, OPUNC04G25310, OPUNC04G02680, OPUNC06G22140,
OPUNC09G00010, OPUNC08G01490, OPUNC09G11530, OPUNC01G31440, OPUNC10G13140, OPUNC11G09400, OPUNC01G42720, OPUNC01G19390, OPUNC03G18400, OPUNC04G26680, OPUNC10G08550, OPUNC03G33050, OPUNC01G37470, OPUNC05G22010, OPUNC02G24220, OPUNC01G29130, OPUNC02G28960, OPUNC03G37760, OPUNC02G02470, OPUNC11G03410, OPUNC12G08940, OPUNC06G07220, OPUNC09G04160, OPUNC10G08020, OPUNC01G44820,
OPUNC12G01830, OPUNC07G20320, OPUNC03G35590, OPUNC01G25850, OPUNC02G11820, OPUNC01G21330, OPUNC03G07990, OPUNC04G14740, OPUNC08G19600, OPUNC12G08060, OPUNC08G00510, OPUNC05G18960, OPUNC01G21800, OPUNC10G06890, OPUNC09G17440, OPUNC05G20380, OPUNC08G08590, OPUNC12G11730, OPUNC06G06070, OPUNC04G11330, OPUNC07G21120, OPUNC04G00410, OPUNC04G07090, OPUNC01G12620, EPlOPUG00000002059,
OPUNC06G19550, OPUNC04G10170, EPlOPUG00000003282, OPUNC03G08310, OPUNC10G17410, OPUNC02G12620, OPUNC07G19860, EPlOPUG00000001662, OPUNC06G11440, OPUNC02G32940, OPUNC07G08090, OPUNC03G21650, OPUNC05G01520, OPUNC08G19740, OPUNC03G01870, OPUNC03G04990, OPUNC11G15370, OPUNC07G03110, OPUNC12G04650, OPUNC09G07700, OPUNC08G08070, OPUNC05G12970, OPUNC05G23110, OPUNC07G19150, OPUNC02G33040,
OPUNC06G04770, OPUNC02G25460, OPUNC08G14160, OPUNC12G17500, OPUNC08G18480, OPUNC02G03930, OPUNC03G23630, OPUNC11G03270, EPlOPUG00000003258, EPlOPUG00000003276, OPUNC02G02010, OPUNC06G06610, OPUNC12G14100, OPUNC02G04710, OPUNC05G08450, OPUNC07G09860, OPUNC03G31730, OPUNC11G08690, OPUNC07G03450, OPUNC05G15050, OPUNC01G30140, OPUNC02G04840, OPUNC05G13810, OPUNC12G10280, EPlOPUG00000003197,
OPUNC09G17690, OPUNC08G14410, OPUNC07G02490, OPUNC02G30430, OPUNC03G17380, OPUNC07G23320, OPUNC03G38460, OPUNC02G26890, OPUNC01G23050, OPUNC06G12540, OPUNC08G00920, OPUNC08G18870, OPUNC12G14420, OPUNC08G17540, OPUNC02G17830, OPUNC05G22030, OPUNC03G23290, OPUNC05G03540, OPUNC03G35750, OPUNC02G24610, OPUNC07G05820, OPUNC04G07880, OPUNC06G18750, OPUNC03G29410, OPUNC03G08910,
OPUNC08G03230, OPUNC11G11580, OPUNC08G09990, OPUNC02G02330, OPUNC01G03960, OPUNC11G09750, OPUNC04G06110, OPUNC12G07180, OPUNC12G15180, OPUNC02G10290, OPUNC08G17110, OPUNC10G14360, OPUNC07G18990, OPUNC01G26020, OPUNC05G05960, EPlOPUG00000004110, OPUNC12G14340, OPUNC07G05320, OPUNC12G00250, OPUNC02G16720, OPUNC04G14090, OPUNC01G10200, OPUNC01G26470, OPUNC04G25040, OPUNC06G24020,
OPUNC05G16610, OPUNC01G03300, OPUNC01G01530, OPUNC11G09590, OPUNC03G05640, OPUNC08G20650, OPUNC09G07650, OPUNC03G33810, OPUNC04G11610, OPUNC03G35540, OPUNC04G10110, OPUNC02G19740, OPUNC11G13160, OPUNC02G30410, OPUNC12G06360, OPUNC02G31250, OPUNC12G02510, OPUNC03G27710, OPUNC11G17550, OPUNC03G19500, EPlOPUG00000004649, OPUNC03G04130, OPUNC03G05540, OPUNC09G16360, OPUNC05G20760,
OPUNC07G01490, OPUNC11G11720, EPlOPUG00000001682, OPUNC03G23470, OPUNC06G16730, EPlOPUG00000003938, OPUNC10G16360, OPUNC03G14810, OPUNC01G39120, OPUNC03G13790, OPUNC11G00240, OPUNC06G12900, OPUNC05G09320, OPUNC04G04390, OPUNC01G10540, OPUNC04G06440, OPUNC03G02630, OPUNC12G05430, EPlOPUG00000003777, OPUNC07G16870, OPUNC11G12810, OPUNC12G14770, OPUNC04G18650, OPUNC01G07820, OPUNC09G16310,
OPUNC09G06380, OPUNC01G28090, OPUNC05G11780, OPUNC12G14800, OPUNC01G06860, OPUNC10G09830, OPUNC02G17470, OPUNC06G12110, EPlOPUG00000001132, OPUNC01G42960, OPUNC12G03900, OPUNC03G02420, OPUNC07G10980, OPUNC08G05930, OPUNC10G11400, OPUNC11G05960, OPUNC10G09800, OPUNC12G11550, OPUNC06G11600, OPUNC06G19580, OPUNC06G12150, EPlOPUG00000001781, OPUNC03G31740, OPUNC01G29900, OPUNC07G08950,
EPlOPUG00000003807, OPUNC05G04010, OPUNC01G25670, OPUNC03G07560, OPUNC02G27930, OPUNC11G01610, OPUNC06G11260, OPUNC05G17110, OPUNC12G00380, OPUNC04G11820, OPUNC05G18210, OPUNC04G28310, OPUNC02G24690, OPUNC03G24580, OPUNC10G00160, OPUNC08G05920, OPUNC05G09130, OPUNC04G24450, OPUNC12G03730, OPUNC06G22110, OPUNC12G12870, OPUNC02G12630, OPUNC05G06630, OPUNC01G37460, OPUNC10G12820,
OPUNC06G00680, OPUNC09G04170, OPUNC01G00150, OPUNC05G15380, OPUNC05G24020, OPUNC03G11620, OPUNC01G06910, OPUNC02G00150, OPUNC01G07270, OPUNC11G03480, OPUNC02G34270, OPUNC05G21500, OPUNC12G04670, OPUNC03G18890, OPUNC01G20570, OPUNC10G11830, OPUNC03G12450, OPUNC09G13020, OPUNC01G34310, OPUNC05G13970, OPUNC01G37090, OPUNC10G10660, EPlOPUG00000000618, OPUNC05G20410, OPUNC08G14310,
OPUNC04G14460, OPUNC07G09170, OPUNC05G14860, OPUNC05G14590, OPUNC10G10870, OPUNC01G40250, OPUNC08G18810, OPUNC02G35720, OPUNC12G10290, OPUNC10G10780, OPUNC01G23210, OPUNC06G13760, OPUNC01G19690, OPUNC12G08660, OPUNC10G06750, OPUNC08G04800, OPUNC03G28600, OPUNC08G19050, OPUNC07G21420, OPUNC11G14580, OPUNC02G08580, OPUNC05G10760, OPUNC09G00580, OPUNC03G16920, EPlOPUG00000004370,
OPUNC12G17910, OPUNC12G12210, OPUNC04G17340, OPUNC07G02230, OPUNC12G06020, OPUNC07G02150, OPUNC01G40750, OPUNC09G00330, OPUNC03G02590, OPUNC02G30320, OPUNC05G11710, OPUNC12G14910, OPUNC01G10090, OPUNC11G19280, OPUNC08G14290, OPUNC01G44730, OPUNC09G17390, OPUNC12G08950, OPUNC12G11350, OPUNC05G22470, OPUNC07G02430, OPUNC01G10040, OPUNC09G06230, OPUNC03G13200, OPUNC03G06610,
OPUNC03G00750, OPUNC12G17400, EPlOPUG00000001087, OPUNC06G21640, GATC, OPUNC07G11980, OPUNC04G21500, OPUNC01G31380, OPUNC05G16430, OPUNC07G14480, OPUNC04G25010, OPUNC05G15410, OPUNC02G18090, OPUNC08G16600, OPUNC03G34280, OPUNC12G11050, OPUNC08G13310, OPUNC01G19060, OPUNC02G27460, OPUNC07G12930, OPUNC11G12800, OPUNC02G26850, OPUNC02G27080, OPUNC07G13020, OPUNC01G06110,
OPUNC09G04650, OPUNC03G36380, OPUNC10G11980, OPUNC06G18380, OPUNC05G03350, OPUNC06G17230, OPUNC03G19160, OPUNC05G11700, OPUNC05G04480, OPUNC02G08000, OPUNC01G19540, OPUNC04G06550, OPUNC07G04720, OPUNC10G12510, OPUNC03G35340, OPUNC08G11360, OPUNC05G06010, OPUNC03G35940, OPUNC03G06100, OPUNC01G20340, OPUNC04G27190, OPUNC10G15370, OPUNC03G04880, OPUNC10G13020, OPUNC07G18060,
OPUNC06G19370, OPUNC02G10850, OPUNC03G17330, OPUNC08G04450, OPUNC10G12710, OPUNC03G37580, OPUNC08G14530, OPUNC04G15410, OPUNC05G23980, OPUNC01G06280, OPUNC10G02700, OPUNC03G12480, OPUNC07G22640, OPUNC02G18440, OPUNC12G03180, OPUNC10G14450, OPUNC07G03360, OPUNC11G18760, OPUNC03G38210, OPUNC07G21730, OPUNC10G03290, OPUNC05G22500, OPUNC01G19870, OPUNC05G23100, OPUNC07G23660,
OPUNC07G01680, OPUNC10G02630, EPlOPUG00000000602, OPUNC03G28760, OPUNC02G05030, OPUNC05G22390, OPUNC11G00960, OPUNC02G00060, OPUNC02G23140, OPUNC02G24960, OPUNC06G16430, OPUNC03G28380, OPUNC10G13300, OPUNC09G15640, OPUNC01G07350, OPUNC10G01640, OPUNC05G25050, OPUNC08G17820, OPUNC08G14820, OPUNC10G16520, OPUNC01G30150, OPUNC01G25530, OPUNC04G14080, OPUNC03G05060, OPUNC06G03230,
OPUNC01G23010, OPUNC02G34450, OPUNC02G28430, OPUNC03G35960, OPUNC01G05330, OPUNC09G11850, OPUNC02G12790, OPUNC12G12110, OPUNC03G18710, OPUNC09G05100, OPUNC03G31550, OPUNC02G18610, OPUNC06G08200, OPUNC04G06970, OPUNC10G17630, OPUNC05G09160, OPUNC08G17570, OPUNC06G11140, EPlOPUG00000001233, OPUNC10G04080, OPUNC04G12740, OPUNC03G07030, OPUNC01G27010, OPUNC02G04170, OPUNC09G14020,
OPUNC07G08110, OPUNC03G19360, OPUNC04G22470, OPUNC04G17930, OPUNC02G06570, EPlOPUG00000004762, OPUNC05G21050, OPUNC03G25270, OPUNC12G09730, OPUNC02G04040, OPUNC06G06310, OPUNC12G11810, OPUNC01G00470, OPUNC04G05060, OPUNC08G10500, OPUNC10G04740, EPlOPUG00000000496, OPUNC08G21520, OPUNC10G09790, OPUNC01G08420, OPUNC02G16580, OPUNC03G36490, OPUNC09G10060, OPUNC05G24080, OPUNC06G09030,
OPUNC08G01340, OPUNC09G13320, OPUNC09G13170, OPUNC06G17950, OPUNC11G14820, OPUNC03G01970, OPUNC02G07520, OPUNC06G09050, OPUNC02G28840, OPUNC07G08390, OPUNC07G13000, OPUNC04G14690, OPUNC08G10060, OPUNC08G16450, OPUNC01G43650, OPUNC07G20970, OPUNC03G14460, OPUNC01G27280, OPUNC07G25570, OPUNC09G06840, OPUNC08G06860, OPUNC03G02640, OPUNC11G18310, OPUNC05G03290, OPUNC02G35160,
OPUNC05G06580, OPUNC03G35550, OPUNC10G13670, OPUNC08G16730, OPUNC11G15460, OPUNC03G33090, OPUNC02G08980, OPUNC03G10700, OPUNC12G04090, OPUNC02G07410, OPUNC10G08400, OPUNC03G22070, OPUNC05G03070, OPUNC08G10280, OPUNC02G08820, OPUNC03G35150, OPUNC09G03340, OPUNC06G15700, OPUNC11G19020, OPUNC02G28090, OPUNC03G06540, OPUNC04G11970, OPUNC05G18910, OPUNC01G07120, OPUNC09G16550,
OPUNC02G18050, OPUNC04G16880, OPUNC07G22100, OPUNC03G24380, OPUNC07G08670, OPUNC01G19040, OPUNC05G05660, OPUNC03G27930, OPUNC07G25230, OPUNC07G06330, OPUNC12G16230, OPUNC01G06530, OPUNC03G37510, OPUNC01G22870, OPUNC05G15900, OPUNC02G27770, OPUNC01G34980, OPUNC04G27880, OPUNC10G10410, OPUNC07G12540, OPUNC10G16960, OPUNC07G22560, EPlOPUG00000004132, OPUNC02G12570, OPUNC07G19250,
OPUNC12G01510, OPUNC12G17370, OPUNC09G08210, OPUNC05G03620, OPUNC07G08750, OPUNC01G06000, OPUNC03G06030, OPUNC05G17470, OPUNC05G22170, OPUNC07G01690, OPUNC09G12710, OPUNC07G04070, OPUNC09G12390, OPUNC03G38330, OPUNC02G26130, OPUNC06G22930, OPUNC07G13830, OPUNC12G16200, OPUNC04G04100, OPUNC02G27370, OPUNC05G13100, OPUNC06G12040, OPUNC08G16620, OPUNC04G12970, OPUNC08G16130,
OPUNC07G25510, OPUNC05G19140, OPUNC02G00340, OPUNC03G10930, OPUNC04G05660, OPUNC11G03400, OPUNC10G07440, OPUNC09G01060, OPUNC07G17520, OPUNC02G05200, EPlOPUG00000002099, OPUNC12G00770, OPUNC04G20230, OPUNC06G19500, OPUNC08G02770, OPUNC05G18590, OPUNC09G16050, OPUNC12G18200, OPUNC03G38360, OPUNC04G26080, OPUNC03G32040, OPUNC07G11600, OPUNC04G04220, OPUNC04G13970, OPUNC10G07710,
OPUNC07G00890, OPUNC01G09800, OPUNC04G21510, OPUNC10G00930, OPUNC06G14660, OPUNC03G34570, OPUNC09G06060, OPUNC05G13280, OPUNC01G17660, OPUNC03G31270, OPUNC09G15980, OPUNC08G05690, OPUNC06G16710, EPlOPUG00000003934, OPUNC01G09230, OPUNC04G17140, EPlOPUG00000002717, OPUNC12G06990, OPUNC12G11690, OPUNC11G19260, OPUNC02G25950, OPUNC07G06890, OPUNC07G04290, OPUNC03G10720, OPUNC05G08900,
OPUNC04G15380, OPUNC02G19230, OPUNC07G15840, OPUNC03G27240, OPUNC09G00880, OPUNC03G01770, OPUNC06G08460, EPlOPUG00000005143, OPUNC06G04690, OPUNC02G20780, OPUNC01G11030, OPUNC12G11200, OPUNC03G24670, OPUNC09G06950, OPUNC07G08830, OPUNC12G05010, OPUNC02G04520, OPUNC06G07480, EPlOPUG00000003160, OPUNC05G20770, OPUNC02G25660, OPUNC02G20810, OPUNC03G28660, OPUNC08G20910, OPUNC07G23410,
OPUNC01G08960, OPUNC05G10710, OPUNC02G04200, EPlOPUG00000004249, OPUNC06G07440, OPUNC09G13730, OPUNC07G07220, OPUNC05G02580, OPUNC02G21660, OPUNC07G05520, EPlOPUG00000003833, OPUNC05G15820, OPUNC07G23020, OPUNC08G06790, OPUNC11G12730, OPUNC02G10950, EPlOPUG00000002443, OPUNC06G12230, OPUNC07G11750, OPUNC05G21700, OPUNC12G09820, OPUNC10G17660, OPUNC04G27060, OPUNC04G12480, OPUNC05G05360,
OPUNC12G04180, OPUNC01G30960, OPUNC12G05380, OPUNC01G35820, OPUNC04G13580, OPUNC09G07440, OPUNC11G02210, OPUNC01G21410, OPUNC10G00640, OPUNC03G27560, OPUNC09G00590, OPUNC06G21940, OPUNC04G16710, OPUNC04G11590, OPUNC04G25680, OPUNC04G18750, OPUNC02G25400, OPUNC12G11830, OPUNC03G36590, OPUNC03G37120, OPUNC01G09880, OPUNC02G04480, OPUNC04G18470, OPUNC05G03750, OPUNC06G02620,
EPlOPUG00000000715, OPUNC04G13990, OPUNC09G13130, OPUNC03G21460, OPUNC10G13190, OPUNC05G25440, OPUNC12G10420, OPUNC02G18700, OPUNC10G16230, OPUNC01G12470, OPUNC01G05660, OPUNC01G05560, OPUNC01G13370, OPUNC05G19070, OPUNC01G29540, OPUNC03G38570, OPUNC05G20350, OPUNC05G07290, OPUNC04G08540, OPUNC02G07910, OPUNC02G08120, OPUNC05G04940, OPUNC07G12650, OPUNC09G15930, OPUNC01G30690,
OPUNC01G28030, OPUNC06G03920, EPlOPUG00000000654, OPUNC03G27940, OPUNC09G01270, OPUNC03G24190, OPUNC01G11560, OPUNC03G16860, OPUNC11G17410, OPUNC04G15450, OPUNC02G24620, OPUNC01G43540, OPUNC01G03030, OPUNC10G07170, OPUNC05G19230, OPUNC01G10210, OPUNC11G13870, OPUNC11G14100, OPUNC07G03280, OPUNC07G11770, OPUNC06G18460, OPUNC09G18490, OPUNC03G12640, OPUNC11G16020, OPUNC02G20650,
OPUNC11G13040, OPUNC06G08830, OPUNC07G17130, OPUNC02G33740, OPUNC06G18610, OPUNC04G15300, OPUNC06G07250, OPUNC06G10540, OPUNC06G10440, OPUNC09G10510, OPUNC09G15260, OPUNC05G00260, EPlOPUG00000003963, OPUNC06G24650, OPUNC02G12180, OPUNC11G04530, OPUNC02G03810, OPUNC10G01960, OPUNC03G38670, OPUNC10G02010, OPUNC07G23700, OPUNC04G18070, OPUNC02G23010, OPUNC05G08480, OPUNC01G42650,
OPUNC03G35740, OPUNC01G16710, OPUNC03G14660, OPUNC02G05140, OPUNC03G30010, OPUNC07G17950, OPUNC05G06410, OPUNC05G13050, OPUNC04G11390, OPUNC03G09390, OPUNC02G00640, OPUNC03G07690, OPUNC03G02250, OPUNC07G23450, OPUNC05G11630, OPUNC05G05350, OPUNC06G23150, OPUNC02G05290, OPUNC03G28370, OPUNC02G02210, OPUNC04G22790, OPUNC04G03140, OPUNC02G04180, OPUNC08G02260, OPUNC04G04910,
OPUNC04G12770, OPUNC04G18350, OPUNC08G11430, OPUNC10G09510, OPUNC01G31020, OPUNC01G35330, OPUNC01G40720, OPUNC11G19740, OPUNC11G02050, OPUNC01G12720, OPUNC07G13190, OPUNC02G15520, OPUNC03G24540, OPUNC05G01030, OPUNC03G09980, OPUNC03G38850, OPUNC12G07380, OPUNC04G02900, OPUNC01G30350, OPUNC07G19140, OPUNC02G05450, OPUNC06G13970, OPUNC04G14060, OPUNC07G11830, OPUNC02G10190,
OPUNC06G13810, OPUNC01G20940, OPUNC01G43030, OPUNC06G09830, OPUNC02G01360, OPUNC10G17380, OPUNC06G01400, OPUNC03G35510, OPUNC04G11960, OPUNC10G13460, EPlOPUG00000003913, OPUNC10G09870, OPUNC07G03350, OPUNC11G04150, OPUNC04G07010, OPUNC06G01430, OPUNC02G24330, OPUNC01G41920, OPUNC02G23490, EPlOPUG00000002168, OPUNC03G22500, OPUNC03G14110, OPUNC12G12370, OPUNC01G39560, OPUNC10G15980,
OPUNC02G18980, OPUNC08G03430, OPUNC05G13930, NBP35, OPUNC09G15720, EPlOPUG00000004036, OPUNC09G10670, OPUNC04G09030, OPUNC03G38450, OPUNC02G23000, OPUNC01G29620, OPUNC05G14530, OPUNC09G15610, OPUNC12G13250, OPUNC09G05860, OPUNC09G05450, OPUNC09G01010, OPUNC07G03870, OPUNC08G04380, EPlOPUG00000004060, OPUNC09G09680, OPUNC01G14680, OPUNC08G17520, OPUNC11G12530, OPUNC02G14250,
OPUNC03G17430, OPUNC04G16890, OPUNC01G33980, OPUNC10G12430, OPUNC01G35610, OPUNC03G28250, OPUNC11G13360, OPUNC05G00500, OPUNC01G11080, OPUNC03G09810, OPUNC05G06430, OPUNC09G09880, OPUNC03G33280, OPUNC12G14350, OPUNC01G04990, OPUNC03G29080, OPUNC08G17100, OPUNC09G16690, OPUNC02G22080, EPlOPUG00000000219, OPUNC09G01800, OPUNC03G38390, OPUNC02G35330, OPUNC08G20920, OPUNC04G24100,
OPUNC11G13590, OPUNC03G29800, OPUNC01G13890, OPUNC06G22190, OPUNC03G27350, OPUNC04G22800, OPUNC02G21430, OPUNC03G27810, OPUNC02G11600, OPUNC06G21760, OPUNC01G21020, OPUNC03G22590, OPUNC03G13400, OPUNC01G16670, OPUNC05G19570, OPUNC01G17690, OPUNC02G09380, OPUNC06G04700, OPUNC05G19310, OPUNC02G01230, PFP-ALPHA, OPUNC01G21440, OPUNC02G28770, OPUNC01G30930, OPUNC03G33820,
OPUNC04G14260, OPUNC02G34020, OPUNC03G05660, OPUNC08G14170, OPUNC07G02510, OPUNC05G05950, OPUNC11G08010, OPUNC09G08730, OPUNC04G16740, OPUNC03G11180, OPUNC03G06670, OPUNC08G04740, OPUNC02G09070, OPUNC04G03650, OPUNC08G21250, OPUNC01G29440, OPUNC01G03380, OPUNC12G03590, OPUNC02G04630, OPUNC10G02860, OPUNC11G19420, OPUNC03G00910, OPUNC02G29440, OPUNC01G27300, OPUNC02G26970,
OPUNC09G08530, OPUNC05G22510, OPUNC01G20580, OPUNC04G01900, OPUNC01G30290, OPUNC06G02130, OPUNC05G04400, OPUNC10G18180, OPUNC12G10550, OPUNC05G24600, OPUNC06G14770, OPUNC09G16630, OPUNC03G25160, OPUNC02G06300, OPUNC06G20370, OPUNC03G37260, OPUNC12G04600, OPUNC01G01660, OPUNC05G22220, OPUNC04G22610, OPUNC10G10920, OPUNC02G11000, OPUNC08G21740, OPUNC06G16490, OPUNC02G07110,
OPUNC06G08890, OPUNC12G08610, OPUNC03G34270, OPUNC12G14590, OPUNC05G11170, OPUNC07G03650, OPUNC02G01680, OPUNC04G14790, OPUNC05G23820, OPUNC06G22660, OPUNC05G17560, OPUNC06G01030, OPUNC02G21090, OPUNC10G14400, OPUNC12G17170, OPUNC11G14840, OPUNC04G27490, OPUNC06G22000, OPUNC04G00740, OPUNC09G17140, OPUNC02G04150, OPUNC02G23950, OPUNC07G09870, OPUNC03G07810, OPUNC04G08150,
OPUNC06G18310, OPUNC02G01630, OPUNC09G06450, OPUNC04G16590, OPUNC06G06800, OPUNC12G18340, OPUNC02G00750, OPUNC02G28850, OPUNC11G04230, OPUNC10G08350, OPUNC01G28880, OPUNC04G19370, OPUNC01G02030, OPUNC08G13990, OPUNC03G20330, OPUNC03G15540, OPUNC10G12500, OPUNC03G23430, OPUNC02G02140, EPlOPUG00000003516, OPUNC03G17400, OPUNC01G33620, OPUNC02G05270, OPUNC03G28170, OPUNC05G11210,
OPUNC05G05490, OPUNC12G03100, OPUNC12G15870, OPUNC05G08030, OPUNC10G12750, OPUNC06G17700, OPUNC03G30670, OPUNC04G07170, OPUNC04G13400, OPUNC10G02200, OPUNC04G13860, OPUNC04G23130, OPUNC03G37380, OPUNC06G00010, OPUNC12G15770, OPUNC08G02000, OPUNC03G18350, OPUNC01G20460, OPUNC01G35360, OPUNC08G02510, OPUNC05G14460, OPUNC02G35370, OPUNC06G01090, OPUNC09G08830, OPUNC04G26340,
OPUNC12G00830, OPUNC06G07670, OPUNC05G24450, OPUNC01G31600, OPUNC04G17980, OPUNC01G32760, OPUNC06G15770, OPUNC01G40120, OPUNC04G23060, OPUNC09G08330, OPUNC09G08900, OPUNC08G06770, OPUNC07G05230, OPUNC12G11820, OPUNC03G11720, OPUNC09G06630, OPUNC03G37570, OPUNC11G20080, OPUNC06G00920, OPUNC04G06890, OPUNC05G15470, OPUNC02G08380, OPUNC03G09090, OPUNC12G17830, OPUNC09G18660,
OPUNC08G03540, OPUNC07G24830, OPUNC01G18040, OPUNC10G15810, OPUNC09G10020, OPUNC01G02220, OPUNC05G14150, OPUNC01G10160, OPUNC08G09750, OPUNC11G07660, OPUNC06G08600, OPUNC03G11060, OPUNC03G33720, OPUNC07G03440, OPUNC05G10980, OPUNC07G11450, OPUNC04G23760, OPUNC06G18270, OPUNC12G15440, OPUNC11G15770, OPUNC01G06030, OPUNC02G04500, OPUNC04G19050, EPlOPUG00000003826, OPUNC04G18230,
OPUNC12G15910, OPUNC10G09390, OPUNC03G00770, OPUNC05G13640, OPUNC01G14710, OPUNC07G07290, OPUNC04G14780, OPUNC01G24740, OPUNC09G16440, OPUNC01G10750, OPUNC10G13900, OPUNC09G02530, OPUNC03G25600, OPUNC06G17930, OPUNC10G09270, OPUNC06G16860, OPUNC11G04430, OPUNC08G04860, OPUNC04G11780, OPUNC02G08430, OPUNC03G18010, OPUNC12G12850, OPUNC11G04390, OPUNC07G22210, OPUNC06G01960,
OPUNC04G26290, OPUNC02G24370, OPUNC07G07190, OPUNC03G18050, OPUNC03G06950, OPUNC05G21800, OPUNC01G43750, OPUNC03G18820, OPUNC09G09760, OPUNC08G08310, OPUNC01G07930, OPUNC06G13910, OPUNC12G13460, OPUNC05G03740, EPlOPUG00000000306, OPUNC01G29100, OPUNC10G08970, OPUNC04G05490, OPUNC12G13980, OPUNC02G07130, OPUNC02G24380, OPUNC09G12380, OPUNC02G12420, OPUNC10G15710, EPlOPUG00000004666,
OPUNC01G10490, OPUNC12G06960, OPUNC08G07870, OPUNC10G03140, OPUNC06G10100, OPUNC06G22160, OPUNC06G22150, OPUNC09G06730, OPUNC02G24920, OPUNC03G38640, OPUNC04G23160, OPUNC01G33290, OPUNC03G21800, OPUNC03G31370, OPUNC01G39140, OPUNC04G12570, OPUNC05G11370, EPlOPUG00000003730, OPUNC07G03810, OPUNC03G33070, OPUNC04G20690, OPUNC06G20080, OPUNC07G07380, OPUNC01G32540, OPUNC08G04880,
EPlOPUG00000002448, OPUNC06G07040, EPlOPUG00000005063, OPUNC05G15920, OPUNC05G20080, OPUNC07G23360, OPUNC01G43620, OPUNC11G08160, OPUNC09G13250, OPUNC02G00910, OPUNC01G29170, OPUNC12G11870, OPUNC03G19350, OPUNC06G15210, OPUNC04G14130, OPUNC08G21590, OPUNC08G04170, EPlOPUG00000002807, OPUNC03G11810, EPlOPUG00000002130, OPUNC11G17250, OPUNC06G08970, OPUNC04G27900, OPUNC03G20710, OPUNC01G04750,
EPlOPUG00000001512, OPUNC07G04000, OPUNC01G28620, EPlOPUG00000002469, OPUNC08G17420, OPUNC02G10830, OPUNC02G11610, OPUNC03G32820, OPUNC05G12600, OPUNC10G15650, OPUNC04G17460, OPUNC10G01010, OPUNC08G05970, OPUNC05G08270, OPUNC06G04240, OPUNC06G02720, OPUNC05G02810, OPUNC05G12200, OPUNC04G11870, OPUNC03G22050, OPUNC03G27980, OPUNC10G03680, OPUNC05G12560, OPUNC06G08210, OPUNC06G21740,
OPUNC10G14910, OPUNC09G02850, OPUNC11G19350, OPUNC01G28490, OPUNC01G33750, OPUNC06G18350, OPUNC02G22010, OPUNC04G27800, OPUNC02G34690, OPUNC04G10690, OPUNC05G23790, OPUNC12G08470, OPUNC10G16790, OPUNC06G01460, OPUNC07G02050, OPUNC01G32790, OPUNC06G16500, OPUNC02G06560, OPUNC01G15080, OPUNC09G18600, OPUNC11G15990, OPUNC01G25270, OPUNC03G21080, OPUNC01G20500, OPUNC06G11460,
OPUNC07G20240, OPUNC03G36930, OPUNC07G18510, OPUNC12G17190, OPUNC08G19690, OPUNC09G03380, OPUNC02G05360, OPUNC01G13520, OPUNC08G06350, OPUNC10G10490, OPUNC12G12070, OPUNC09G09210, OPUNC04G23180, OPUNC10G17820, OPUNC03G33160, OPUNC11G17140, OPUNC01G35620, OPUNC02G34130, OPUNC01G01720, OPUNC04G26950, OPUNC07G13750, OPUNC10G12470, OPUNC04G27470, OPUNC01G02720, OPUNC01G35310,
OPUNC04G08350, EPlOPUG00000000891, OPUNC07G10510, OPUNC06G04400, OPUNC03G03350, OPUNC02G15140, OPUNC05G08550, OPUNC01G14070, OPUNC11G10120, OPUNC05G02100, OPUNC05G03030, OPUNC02G06290, OPUNC03G25930, OPUNC01G26070, OPUNC05G22600, OPUNC06G06250, OPUNC09G11730, OPUNC11G13630, OPUNC09G03930, OPUNC02G29200, OPUNC01G36360, OPUNC02G10650, OPUNC03G30510, OPUNC04G15950, OPUNC11G01310,
OPUNC09G18110, OPUNC07G16830, OPUNC03G37240, OPUNC03G01000, OPUNC06G10630, OPUNC06G07760, OPUNC03G13170, OPUNC02G30190, OPUNC11G06270, OPUNC06G21770, OPUNC03G28560, OPUNC01G07890, EPlOPUG00000003778, OPUNC05G15780, EPlOPUG00000004075, OPUNC05G03510, OPUNC05G13650, OPUNC07G01520, OPUNC07G16090, EPlOPUG00000002587, OPUNC01G32500, OPUNC05G06910, OPUNC04G12060, OPUNC03G28630, OPUNC01G16590,
OPUNC01G35780, EPlOPUG00000004650, OPUNC06G23270, OPUNC11G00360, OPUNC07G04710, OPUNC08G19980, OPUNC01G34660, OPUNC12G09000, OPUNC07G09880, OPUNC07G07560, OPUNC11G10980, OPUNC03G36780, OPUNC10G07700, OPUNC05G17660, OPUNC03G31470, OPUNC02G26000, OPUNC06G21550, OPUNC07G20760, OPUNC05G04950, OPUNC01G03850, OPUNC09G16000, OPUNC06G24680, OPUNC07G19870, EPlOPUG00000004907, OPUNC03G37810,
OPUNC01G37760, OPUNC03G05990, OPUNC08G11980, OPUNC10G06630, OPUNC07G23510, OPUNC08G19310, EPlOPUG00000001868, OPUNC08G02180, OPUNC03G38730, OPUNC08G15820, OPUNC12G16210, OPUNC08G08630, OPUNC10G11610, OPUNC05G13440, OPUNC02G24420, OPUNC04G26720, OPUNC04G17830, OPUNC03G11100, OPUNC01G22540, OPUNC11G09630, OPUNC02G12130, OPUNC02G07360, OPUNC12G14030, OPUNC06G17510, OPUNC01G16400,
OPUNC07G21090, OPUNC03G22650, OPUNC02G22110, EPlOPUG00000000971, OPUNC03G27630, OPUNC07G10820, OPUNC03G26200, OPUNC01G41730, OPUNC10G09950, OPUNC01G25380, OPUNC04G08180, OPUNC05G11750, OPUNC03G16400, OPUNC06G08070, OPUNC03G08130, OPUNC09G07560, OPUNC06G10410, OPUNC08G19190, OPUNC03G20420, OPUNC11G09580, OPUNC10G15140, OPUNC01G23480, OPUNC07G18360, OPUNC07G22690, OPUNC09G05090,
OPUNC11G13330, OPUNC01G09470, OPUNC08G21890, OPUNC05G11020, OPUNC11G01460, OPUNC03G12130, OPUNC06G19640, OPUNC08G13870, OPUNC08G19330, OPUNC04G18570, OPUNC03G38000, OPUNC01G34040, OPUNC01G31530, OPUNC06G04340, OPUNC04G26650, OPUNC05G00600, OPUNC02G25720, OPUNC10G09840, OPUNC09G00860, OPUNC06G23140, OPUNC08G15280, OPUNC06G17440, OPUNC07G01710, OPUNC06G25110, OPUNC04G01890,
OPUNC03G37910, OPUNC12G07850, OPUNC01G07590, OPUNC03G19450, OPUNC07G16990, OPUNC12G07420, OPUNC09G07120, OPUNC04G11710, OPUNC05G00150, OPUNC02G24130, OPUNC02G27540, OPUNC05G03680, OPUNC02G06220, OPUNC07G15960, OPUNC06G05190, OPUNC07G01570, OPUNC08G09880, OPUNC06G00950, OPUNC03G14580, OPUNC11G08080, OPUNC12G11130, OPUNC07G06580, OPUNC10G11770, OPUNC01G13540, OPUNC06G24450,
OPUNC02G09900, OPUNC05G15770, OPUNC02G13140, OPUNC04G19680, OPUNC04G22590, OPUNC09G06900, OPUNC05G22290, OPUNC03G03590, OPUNC01G38050, OPUNC05G11400, OPUNC05G04320, OPUNC01G26500, OPUNC01G19030, OPUNC02G18010, OPUNC12G05350, OPUNC11G09870, OPUNC02G34950, OPUNC01G19900, OPUNC11G02920, OPUNC11G02430, EPlOPUG00000005092, OPUNC08G00560, OPUNC02G32500, OPUNC01G28730, OPUNC06G23670,
OPUNC05G23740, OPUNC07G21070, OPUNC01G24970, OPUNC12G09910, OPUNC09G09070, OPUNC04G18050, OPUNC03G29820, OPUNC06G06340, OPUNC11G12210, OPUNC03G36960, OPUNC11G05530, OPUNC02G29850, EPlOPUG00000003449, OPUNC07G23630, OPUNC01G31570, OPUNC02G09510, OPUNC08G17000, OPUNC04G07300, OPUNC06G25070, OPUNC01G30920, OPUNC10G13830, OPUNC01G43180, OPUNC12G16970, OPUNC02G34120, OPUNC02G08070,
OPUNC03G33450, OPUNC07G02570, OPUNC12G12820, OPUNC11G10510, OPUNC08G12710, OPUNC01G05570, OPUNC11G12170, OPUNC02G33900, OPUNC07G03920, OPUNC02G00960, OPUNC06G19180, OPUNC08G09410, OPUNC12G04360, OPUNC05G23430, OPUNC01G08130, OPUNC04G11070, OPUNC07G05020, OPUNC10G00670, OPUNC05G11730, OPUNC12G17090, OPUNC06G04600, OPUNC01G41960, OPUNC03G07330, OPUNC02G05770, OPUNC06G20640,
OPUNC06G02360, OPUNC02G01400, OPUNC04G18080, OPUNC03G35710, OPUNC01G03420, OPUNC09G03070, OPUNC02G35180, OPUNC03G08390, OPUNC01G09580, OPUNC03G14920, OPUNC06G03690, OPUNC02G25900, OPUNC07G19340, OPUNC05G09770, OPUNC04G10950, OPUNC04G24440, OPUNC05G08910, OPUNC05G16700, OPUNC02G33430, OPUNC08G04370, OPUNC03G33430, OPUNC08G11740, OPUNC02G06800, OPUNC12G15190, OPUNC02G01300,
OPUNC09G17290, OPUNC04G25150, OPUNC02G17040, OPUNC04G25660, OPUNC08G18660, OPUNC02G03530, OPUNC07G09130, OPUNC02G11080, OPUNC06G13070, OPUNC11G11930, EPlOPUG00000000863, OPUNC07G10810, OPUNC01G02980, OPUNC01G28840, OPUNC01G05090, OPUNC03G37770, OPUNC05G12240, OPUNC02G14320, OPUNC08G07760, OPUNC07G07650, OPUNC11G17310, OPUNC04G09760, OPUNC07G12820, OPUNC02G10870, OPUNC08G13180,
OPUNC10G05850, OPUNC06G23200, OPUNC03G02980, OPUNC01G32800, OPUNC03G20640, OPUNC09G15330, OPUNC08G14200, EPlOPUG00000001538, OPUNC09G07930, OPUNC09G08630, OPUNC04G25960, OPUNC01G38840, OPUNC01G05110, OPUNC04G00530, OPUNC01G33790, OPUNC10G10230, OPUNC02G27710, OPUNC06G19710, OPUNC03G18830, OPUNC03G15320, OPUNC04G06530, OPUNC10G11690, OPUNC04G17500, OPUNC02G04080, OPUNC07G07530,
OPUNC02G19720, OPUNC04G27070, OPUNC05G19790, OPUNC05G17950, OPUNC02G32160, OPUNC10G01670, OPUNC02G23130, OPUNC12G04550, OPUNC02G31800, OPUNC04G09040, OPUNC09G08710, OPUNC01G27240, OPUNC06G12070, OPUNC03G28990, OPUNC03G30570, OPUNC01G12350, OPUNC06G11800, OPUNC03G17350, OPUNC06G24770, OPUNC08G21540, OPUNC02G00490, OPUNC06G05670, OPUNC12G16300, OPUNC12G09760, OPUNC03G07010,
OPUNC03G31530, OPUNC03G30460, OPUNC08G02060, OPUNC12G14810, OPUNC02G14130, OPUNC01G05640, OPUNC06G04120, OPUNC08G10300, OPUNC02G06240, OPUNC04G10970, OPUNC08G07860, OPUNC12G17040, OPUNC01G04280, OPUNC06G07410, OPUNC12G14830, OPUNC01G34030, OPUNC05G14760, OPUNC05G22530, OPUNC07G20180, OPUNC09G06970, OPUNC10G08960, OPUNC01G04580, OPUNC02G28080, OPUNC02G14420, OPUNC09G17280,
OPUNC05G02070, OPUNC12G04060, EPlOPUG00000002129, OPUNC07G24360, OPUNC02G35210, OPUNC11G11400, OPUNC04G17100, OPUNC09G10590, OPUNC12G17680, OPUNC03G34170, OPUNC06G24820, OPUNC03G10620, OPUNC04G07330, OPUNC01G20440, OPUNC07G03680, OPUNC04G06930, OPUNC08G01330, OPUNC04G03630, OPUNC02G18220, OPUNC09G04520, OPUNC12G14410, OPUNC01G23800, OPUNC02G20060, OPUNC06G07540, OPUNC03G16360
